Nucleotide Salvage Pathway in synthetic bacterium JCVI-Syn3A
Subsystem of mmsyn_V5_bmb_sw_exnh3_03 (SystemsBioinformatics/ecmtool), a genome-scale metabolic model of synthetic bacterium JCVI-Syn3A. It holds 31 reactions and 15 genes.
The model file names no subsystems; reactions are grouped by the subsystem or pathway that their identifiers have in BiGG, VMH, KEGG or MetaCyc, so a group may be only a fragment of its pathway.

- Adenosine + Phosphate => Adenine + D-ribose 1-phosphate in the cytosol. Purine-nucleoside phosphorylase (Adenosine) (EC 2.4.2.1), encoded by MMSYN1_0747.
- Adenine + 5-Phospho-alpha-D-ribose 1-diphosphate => AMP + Diphosphate in the cytosol. Adenine phosphoribosyltransferase (EC 2.4.2.7, 2.4.2.8), encoded by MMSYN1_0413.
- Deoxyadenosine + Phosphate <=> 2-Deoxy-D-ribose 1-phosphate + Adenine in the cytosol. Purine-nucleoside phosphorylase (Deoxyadenosine) (EC 2.4.2.1), encoded by MMSYN1_0747.
- Deoxyguanosine + Phosphate <=> 2-Deoxy-D-ribose 1-phosphate + Guanine in the cytosol. Purine-nucleoside phosphorylase (Deoxyguanosine) (EC 2.4.2.1, 2.4.2.4), encoded by MMSYN1_0747.
- Guanine + 5-Phospho-alpha-D-ribose 1-diphosphate => GMP + Diphosphate in the cytosol. Guanine phosphoribosyltransferase (EC 2.4.2.22, 2.4.2.7, 2.4.2.8), encoded by MMSYN1_0216.
- ATP + GMP => ADP + GDP in the cytosol. Guanylate kinase (GMP:ATP) (EC 2.7.4.8), encoded by MMSYN1_0203.
- GMP + H2O => Guanosine + Phosphate in the cytosol. 5'-nucleotidase (GMP) (EC 3.1.3.5), no gene assigned.
- Guanosine + Phosphate => Guanine + D-ribose 1-phosphate in the cytosol. Purine-nucleoside phosphorylase (Guanosine) (EC 2.4.2.1, 2.4.2.15), encoded by MMSYN1_0747.
- AMP + ATP => 2 ADP in the cytosol. Adenylate kinase (EC 2.7.4.3), encoded by MMSYN1_0651.
- ADP + Reduced thioredoxin => DADP + H2O + Oxidized thioredoxin in the cytosol. Ribonucleoside-diphosphate reductase (ADP) (EC 1.17.4.1), encoded by MMSYN1_0771 and MMSYN1_0772 and MMSYN1_0773.
- ATP + DAMP => ADP + DADP in the cytosol. Deoxyadenylate kinase (EC 2.7.4.11, 2.7.4.13, 2.7.4.3), encoded by MMSYN1_0651.
- GDP + Reduced thioredoxin => DGDP + H2O + Oxidized thioredoxin in the cytosol. Ribonucleoside-diphosphate reductase (GDP) (EC 1.17.4.1), encoded by MMSYN1_0771 and MMSYN1_0772 and MMSYN1_0773.
- ATP + DGMP <=> ADP + DGDP in the cytosol. Deoxyguanylate kinase (dGMP:ATP) (EC 2.7.4.12, 2.7.4.13, 2.7.4.8), encoded by MMSYN1_0203.
- DGDP + H+ + Phosphoenolpyruvate => DGTP + Pyruvate in the cytosol. RE2954, encoded by MMSYN1_0221.
- GDP + H+ + Phosphoenolpyruvate => GTP + Pyruvate in the cytosol. Pyruvate kinase(3) (EC 2.7.1.40), encoded by MMSYN1_0221.
- 5-Phospho-alpha-D-ribose 1-diphosphate + Uracil => Diphosphate + UMP in the cytosol. Uracil phosphoribosyltransferase (EC 2.4.2.9), encoded by MMSYN1_0798.
- ATP + UMP => ADP + UDP in the cytosol. UMP kinase (EC 2.7.4.14, 2.7.4.22, 2.7.4.4), encoded by MMSYN1_0537.
- H+ + Phosphoenolpyruvate + UDP => Pyruvate + UTP in the cytosol. Pyruvate kinase(2) (EC 2.7.1.40), encoded by MMSYN1_0221.
- Reduced thioredoxin + UDP => DUDP + H2O + Oxidized thioredoxin in the cytosol. Ribonucleoside-diphosphate reductase (UDP) (EC 1.17.4.1), encoded by MMSYN1_0771 and MMSYN1_0772 and MMSYN1_0773.
- ATP + CMP => ADP + CDP in the cytosol. Cytidylate kinase (CMP) (EC 2.7.4.14, 2.7.4.25), encoded by MMSYN1_0347.
- CDP + H+ + Phosphoenolpyruvate => CTP + Pyruvate in the cytosol. Pyruvate kinase(4) (EC 2.7.1.40), encoded by MMSYN1_0221.
- CDP + Reduced thioredoxin => DCDP + H2O + Oxidized thioredoxin in the cytosol. Ribonucleoside-diphosphate reductase (CDP) (EC 1.17.4.1), encoded by MMSYN1_0771 and MMSYN1_0772 and MMSYN1_0773.
- ATP + DCMP => ADP + DCDP in the cytosol. Cytidylate kinase (dCMP) (EC 2.7.4.13, 2.7.4.14, 2.7.4.25), encoded by MMSYN1_0347.
- DUTP + H2O => DUMP + H+ + Diphosphate in the cytosol. DUTP diphosphatase (EC 3.6.1.-, 3.6.1.23, 3.6.1.9), encoded by MMSYN1_0447.
- DUMP + H2O => Deoxyuridine + Phosphate in the cytosol. 5'-nucleotidase (dUMP) (EC 3.1.3.5, 3.1.3.89), no gene assigned.
- ATP + Deoxyuridine => ADP + DUMP + H+ in the cytosol. Deoxyuridine kinase (ATP:Deoxyuridine) (EC 2.7.1.145, 2.7.1.21), encoded by MMSYN1_0140.
- DGMP + H2O => Deoxyguanosine + Phosphate in the cytosol. 5'-nucleotidase (dGMP) (EC 3.1.3.5, 3.1.3.89), no gene assigned.
- DAMP + H2O => Deoxyadenosine + Phosphate in the cytosol. 5'-nucleotidase (dAMP) (EC 3.1.3.5, 3.1.3.89), no gene assigned.
- ATP + H+ + Nicotinate D-ribonucleotide => Deamino-NAD+ + Diphosphate in the cytosol. Nicotinate-nucleotide adenylyltransferase (EC 2.7.7.1, 2.7.7.18), encoded by MMSYN1_0380.
- ATP + Thymidine => ADP + DTMP + H+ in the cytosol. Thymidine kinase (ATP:thymidine) (EC 2.7.1.145, 2.7.1.21), encoded by MMSYN1_0140.
- DTMP + H2O => Phosphate + Thymidine in the cytosol. 5'-nucleotidase (dTMP) (EC 3.1.3.35, 3.1.3.5, 3.1.3.89), no gene assigned.

Genes: MMSYN1_0413, MMSYN1_0747, MMSYN1_0651, MMSYN1_0771, MMSYN1_0772, MMSYN1_0773, MMSYN1_0216, MMSYN1_0203, MMSYN1_0221, MMSYN1_0798, MMSYN1_0537, MMSYN1_0347, MMSYN1_0140, MMSYN1_0447, MMSYN1_0380